Organism: Ureibacillus xyleni. Proteins placed by automatic annotation (unreviewed entries).

Sub-pathway: sulfite from sulfate
Step 1 of 3: sulfate adenylyltransferase (EC 2.7.7.4). Genes: sat (SAMN05880501_107107, A0A285SWX1)
  sulfate + ATP + H(+) = adenosine 5'-phosphosulfate + diphosphate [RHEA:18133]
Step 2 of 3: adenylyl-sulfate kinase (EC 2.7.1.25). Genes: cysC (SAMN05880501_107108, A0A285SX98)
  adenosine 5'-phosphosulfate + ATP = 3'-phosphoadenylyl sulfate + ADP + H(+) [RHEA:24152]

Sub-pathway: hydrogen sulfide from sulfite (NADPH route)
Step 1 of 1: assimilatory sulfite reductase (NADPH) (EC 1.8.1.2). Genes: cysI (SAMN05880501_103264, A0A285S7T2)
  hydrogen sulfide + 3 NADP(+) + 3 H2O = sulfite + 3 NADPH + 4 H(+) [RHEA:13801]

Pathway: hydrogen sulfide biosynthesis (sulfur metabolism) in Ureibacillus xyleni.
